Pathway: Nicotinate and nicotinamide metabolism - Fragaria vesca (woodland strawberry)
KEGG pathway fve00760
Organism: Fragaria vesca (woodland strawberry) (Eukaryotes > Plants > Eudicots > Rose family)
Genes are placed on KEGG's reference pathway by orthology. The organism may not use every step.
Class: Metabolism > Metabolism of cofactors and vitamins

NAD biosynthesis, aspartate => quinolinate => NAD (module M00115, complete in this genome)
Step 1: L-Aspartate => Iminoaspartate. L-Aspartate + Oxygen <=> Iminoaspartate + Hydrogen peroxide (R00481, EC 1.4.3.16). Catalysed by L-aspartate oxidase: 101295256.
Step 2: Iminoaspartate => Quinolinate. Quinolinate + 2 H2O + Orthophosphate <=> Iminoaspartate + Glycerone phosphate (R04292, EC 2.5.1.72). Catalysed by quinolinate synthase: 101313707.
Step 3: Quinolinate => Nicotinate D-ribonucleotide. Nicotinate D-ribonucleotide + Diphosphate + CO2 <=> Quinolinate + 5-Phospho-alpha-D-ribose 1-diphosphate (R03348, EC 2.4.2.19). Catalysed by nicotinate-nucleotide pyrophosphorylase (carboxylating): 101297824.
Step 4: Nicotinate D-ribonucleotide <=> Deamino-NAD+. ATP + Nicotinate D-ribonucleotide <=> Diphosphate + Deamino-NAD+ (R03005, EC 2.7.7.1, 2.7.7.18). Catalysed by nicotinamide mononucleotide adenylyltransferase: 101297705.
Step 5: Deamino-NAD+ => NAD+. ATP + Deamino-NAD+ + L-Glutamine + H2O <=> AMP + Diphosphate + NAD+ + L-Glutamate (R00257, EC 6.3.5.1). Catalysed by NAD+ synthase (glutamine-hydrolysing): 101310900.

Further reactions
- Nicotinate D-ribonucleotide <=> Nicotinate. Nicotinate D-ribonucleotide + Diphosphate + ADP + Orthophosphate <=> Nicotinate + 5-Phospho-alpha-D-ribose 1-diphosphate + ATP + H2O + H+ (R01724, EC 6.3.4.21). Catalysed by nicotinate phosphoribosyltransferase: 101291174.
- Nicotinate D-ribonucleotide => Nicotinate D-ribonucleoside. Nicotinate D-ribonucleotide + H2O <=> Nicotinate D-ribonucleoside + Orthophosphate (R03346, EC 3.1.3.5, 3.1.3.-). Catalysed by 5'/3'-nucleotidase: 101304623, 101307302, 101310534; pyrimidine and pyridine-specific 5'-nucleotidase: 101297191.
- Nicotinate D-ribonucleoside => Nicotinate. Nicotinate D-ribonucleoside + H2O <=> Nicotinate + D-Ribose (R10046, EC 3.2.2.3). Catalysed by uridine nucleosidase: 101304027, 101298336.
- Deamino-NAD+ => Nicotinate D-ribonucleotide. Deamino-NAD+ + H2O <=> AMP + Nicotinate D-ribonucleotide (R03004, EC 3.6.1.22, 3.6.1.9). Catalysed by ectonucleotide pyrophosphatase/phosphodiesterase family member 1/3: 101293423; NAD+ diphosphatase: 101304799; ADP-ribose/NAD+ diphosphatase: 101292583, 101309850, 101301365.
- NAD+ => Nicotinamide D-ribonucleotide. NAD+ + H2O <=> AMP + Nicotinamide D-ribonucleotide (R00103, EC 3.6.1.22, 3.6.1.9). Catalysed by ectonucleotide pyrophosphatase/phosphodiesterase family member 1/3: 101293423; NAD+ diphosphatase: 101304799; ADP-ribose/NAD+ diphosphatase: 101292583, 101309850, 101301365.
- Nicotinamide D-ribonucleotide <=> NAD+. ATP + Nicotinamide D-ribonucleotide <=> Diphosphate + NAD+ (R00137, EC 2.7.7.1, 2.7.7.18). Catalysed by nicotinamide mononucleotide adenylyltransferase: 101297705.
- NAD+ => NADP+. ATP + NAD+ <=> ADP + NADP+ (R00104, EC 2.7.1.23). Catalysed by NAD+ kinase: 101290724, 101308934, 101315414.
- NAD+ => Nicotinamide. NAD+ + Histone N6-acetyl-L-lysine + H2O <=> Nicotinamide + Histone-L-lysine + O-Acetyl-ADP-ribose + H+ (R10633, EC 2.3.1.286). Catalysed by NAD-dependent protein deacetylase/lipoamidase sirtuin 4: 101306754; NAD-dependent protein deacetylase sirtuin 6: 101302617.
- NAD+ => Nicotinamide. NAD+ + Protein N6-acetyl-L-lysine + H2O <=> Nicotinamide + Protein lysine + O-Acetyl-ADP-ribose + H+ (R10634, EC 2.3.1.286). Catalysed by NAD-dependent protein deacetylase/lipoamidase sirtuin 4: 101306754; NAD-dependent protein deacetylase sirtuin 6: 101302617.
- Nicotinamide D-ribonucleotide => Nicotinamide-beta-riboside. Nicotinamide D-ribonucleotide + H2O <=> Nicotinamide-beta-riboside + Orthophosphate (R02323, EC 3.1.3.5, 3.1.3.-). Catalysed by 5'/3'-nucleotidase: 101304623, 101307302, 101310534; pyrimidine and pyridine-specific 5'-nucleotidase: 101297191.
- Nicotinamide-beta-riboside => Nicotinamide. Nicotinamide-beta-riboside + H2O <=> Nicotinamide + D-Ribose (R01273, EC 3.2.2.3). Catalysed by uridine nucleosidase: 101304027, 101298336.

Modules complete in this genome
- NAD biosynthesis, aspartate => quinolinate => NAD (M00115)
